NADH dehydrogenase in Saccharolobus solfataricus P2

Genome GCF_000007005.1 (Crenarchaeota); 10 of 15 orthologous groups present.

- NuoB, NADH:ubiquinone oxidoreductase 20 kD subunit (chain B) or related Fe-S oxidoreductase (COG0377; EC 7.1.1.2): SSO_RS03325 (WP_009991208.1, 170 aa)
- NuoD, NADH:ubiquinone oxidoreductase 49 kD subunit (chain D) (COG0649; EC 7.1.1.2): SSO_RS01615 (WP_009990617.1, 410 aa)
- NuoK, NADH:ubiquinone oxidoreductase subunit 11 or 4L (chain K) (COG0713; EC 7.1.1.2): SSO_RS01635 (WP_009990621.1, 95 aa)
- NuoA, NADH:ubiquinone oxidoreductase subunit 3 (chain A) (COG0838; EC 7.1.1.2): SSO_RS01605 (WP_009990615.1, 129 aa)
- NuoJ, NADH:ubiquinone oxidoreductase subunit 6 (chain J) (COG0839; EC 7.1.1.2): SSO_RS01630 (WP_009990620.1, 167 aa)
- NuoC, NADH:ubiquinone oxidoreductase 27 kD subunit (chain C) (COG0852; EC 7.1.1.2): SSO_RS01610 (WP_009990616.1, 164 aa)
- NuoH, NADH:ubiquinone oxidoreductase subunit 1 (chain H) (COG1005; EC 7.1.1.2): SSO_RS01620 (WP_009990618.1, 352 aa)
- NuoN, NADH:ubiquinone oxidoreductase subunit 2 (chain N) (COG1007; EC 7.1.1.2): SSO_RS01645 (WP_009990623.1, 464 aa)
- NuoL, Membrane H+-translocase/NADH:ubiquinone oxidoreductase subunit 5 (chain L)/Multisubunit Na+/H+ antiporter, MnhA subunit (COG1009; EC 7.1.1.2): SSO_RS01640 (WP_009990622.1, 1128 aa)
- NuoI, Formate hydrogenlyase subunit 6/NADH:ubiquinone oxidoreductase 23 kD subunit (chain I) (COG1143; EC 7.1.1.2): SSO_RS01625 (WP_009990619.1, 167 aa), SSO_RS12495 (WP_009991787.1, 104 aa)
Not found in this genome: NuoM (COG1008), NuoG (COG1034), NuoF (COG1894), NuoE (COG1905), NDUFA12 (COG3761)
